Organism: Phaeomoniella chlamydospora. Proteins placed by automatic annotation (unreviewed entries).

Sub-pathway: CDP-diacylglycerol from sn-glycerol 3-phosphate
Step 3 of 3: phosphatidate cytidylyltransferase (EC 2.7.7.41). Genes: UCRPC4_g03718 (A0A0G2GXT3)
  a 1,2-diacyl-sn-glycero-3-phosphate + CTP + H(+) = a CDP-1,2-diacyl-sn-glycerol + diphosphate [RHEA:16229]

Not placed at a step:
Other members. Genes: UCRPC4_g05078 (A0A0G2G2U1)

Pathway: CDP-diacylglycerol biosynthesis (phospholipid metabolism) in Phaeomoniella chlamydospora.
